# Protein biosynthesis > ribosome biogenesis > large ribosomal subunit (LSU) > LSU processome > 60S ribosomal subunit cytoplasmic maturation > maturation factor (OLI2)

Organism: Sorghum bicolor
Source: MapMan bin assignment (PLAZA 5.0)

Genes assigned to this bin (1):
- LOC8071757 (25S rRNA (cytosine-C(5))-methyltransferase nop2)

Identifier: 17.1.2.2.3.6
Parent bin: Protein biosynthesis > ribosome biogenesis > large ribosomal subunit (LSU) > LSU processome > 60S ribosomal subunit cytoplasmic maturation
